# IL36A
Organism: Equus caballus

Receptors in cell-cell communication lists:
IL1RAP: listed by ConnectomeDB2025; inferred from the human pair; PMID 14734551
IL1RL2: listed by ConnectomeDB2025; inferred from the human pair; PMID 14734551, 30452921